MapMan bin: Amino acid metabolism > degradation > gamma-aminobutyrate (GABA) > gamma-aminobutyric acid pyruvate transaminase
Species: Actinidia chinensis
Database: MapMan bin assignment (PLAZA 5.0)
Identifier: 4.2.2.1
Parent bin: Amino acid metabolism > degradation > gamma-aminobutyrate (GABA)

Genes assigned to this bin (1):
- Actinidia35161
